FAD biosynthesis in Urocitellus parryii

Class: Cofactor biosynthesis. Proteins placed by automatic annotation (unreviewed entries).

Sub-pathway: FAD from FMN
Step 1 of 1: FAD synthase (EC 2.7.7.2). Genes: FLAD1 (A0A8D2GPD6)
  FMN + ATP + H(+) = FAD + diphosphate [RHEA:17237]
